EMBL GEMs Lactobacillus rossiae DSM 15814: Cofactor and Prosthetic Group Biosynthesis
Organism: Lactobacillus rossiae DSM 15814
79 reactions and 62 genes.
The model file names no subsystems; reactions are grouped by the subsystem or pathway that their identifiers have in BiGG, VMH, KEGG or MetaCyc, so a group may be only a fragment of its pathway.

- Chorismate + L-Glutamine → 4-amino-4-deoxychorismate + L-Glutamate in the cytosol. 4-amino-4-deoxychorismate synthase (EC 2.6.1.85), no gene assigned.
- 4-amino-4-deoxychorismate → 4-Aminobenzoate + H+ + Pyruvate in the cytosol. 4-aminobenzoate synthase (EC 4.1.3.38), encoded by WP_017261734.1.
- 4-Aminobenzoate + 6-hydroxymethyl-dihydropterin pyrophosphate → Dihydropteroate + Diphosphate in the cytosol. Dihydropteroate synthase (EC 2.5.1.15), encoded by WP_017261641.1.
- ATP + Dihydropteroate + L-Glutamate → ADP + 7,8-Dihydrofolate + H+ + Phosphate in the cytosol. Dihydrofolate synthase (EC 6.3.2.17), encoded by WP_017261213.1 or WP_017261639.1.
- 7,8-Dihydrofolate + H+ + Nicotinamide adenine dinucleotide phosphate - reduced ⇌ Nicotinamide adenine dinucleotide phosphate + 5,6,7,8-Tetrahydrofolate in the cytosol. Dihydrofolate reductase (EC 1.5.1.3), encoded by WP_081495851.1.
- Glyceraldehyde 3-phosphate + H+ + Pyruvate → CO2 + 1-deoxy-D-xylulose 5-phosphate in the cytosol. 1-deoxy-D-xylulose 5-phosphate synthase (EC 2.2.1.7), no gene assigned.
- 1-deoxy-D-xylulose 5-phosphate + H+ + Nicotinamide adenine dinucleotide phosphate - reduced → 2-C-methyl-D-erythritol 4-phosphate + Nicotinamide adenine dinucleotide phosphate in the cytosol. 1-deoxy-D-xylulose reductoisomerase (EC 1.1.1.267), no gene assigned.
- 2-C-methyl-D-erythritol 4-phosphate + CTP + H+ → 4-(cytidine 5'-diphospho)-2-C-methyl-D-erythritol + Diphosphate in the cytosol. 2-C-methyl-D-erythritol 4-phosphate cytidylyltransferase (EC 2.7.7.60), no gene assigned.
- 4-(cytidine 5'-diphospho)-2-C-methyl-D-erythritol + ATP → 2-phospho-4-(cytidine 5'-diphospho)-2-C-methyl-D-erythritol + ADP + H+ in the cytosol. 4-(cytidine 5'-diphospho)-2-C-methyl-D-erythritol kinase (EC 2.7.1.148), encoded by WP_081495773.1.
- 2-phospho-4-(cytidine 5'-diphospho)-2-C-methyl-D-erythritol → 2-C-methyl-D-erythritol 2,4-cyclodiphosphate + CMP in the cytosol. 2-C-methyl-D-erythritol 2,4-cyclodiphosphate synthase (EC 4.6.1.12), no gene assigned.
- 2-C-methyl-D-erythritol 2,4-cyclodiphosphate + Nicotinamide adenine dinucleotide - reduced → 1-hydroxy-2-methyl-2-(E)-butenyl 4-diphosphate + H2O + Nicotinamide adenine dinucleotide in the cytosol. 2C-methyl-D-erythritol 2,4 cyclodiphosphate dehydratase, encoded by WP_017262945.1.
- H+ + 1-hydroxy-2-methyl-2-(E)-butenyl 4-diphosphate + Nicotinamide adenine dinucleotide - reduced → Dimethylallyl diphosphate + H2O + Nicotinamide adenine dinucleotide in the cytosol. 1-hydroxy-2-methyl-2-(E)-butenyl 4-diphosphate reductase (dmpp) (EC 1.17.1.2), encoded by WP_017261923.1.
- Dimethylallyl diphosphate + Isopentenyl diphosphate → Geranyl diphosphate + Diphosphate in the cytosol. Dimethylallyltranstransferase (EC 2.5.1.1), encoded by WP_017261603.1 or WP_017261766.1.
- Geranyl diphosphate + Isopentenyl diphosphate → Farnesyl diphosphate + Diphosphate in the cytosol. Geranyltranstransferase (EC 2.5.1.10), encoded by WP_017261603.1 or WP_017261766.1.
- Farnesyl diphosphate + 5 Isopentenyl diphosphate → All-trans-Octaprenyl diphosphate + 5 Diphosphate in the cytosol. Octaprenyl pyrophosphate synthase (EC 2.5.1.90), encoded by WP_017261603.1.
- 1,4-Dihydroxy-2-naphthoate + All-trans-Octaprenyl diphosphate → 2-Demethylmenaquinone 8 + CO2 + H+ + Diphosphate in the cytosol. 1,4-dihydroxy-2-naphthoate octaprenyltransferase, encoded by WP_017262704.1.
- 2-Demethylmenaquinone 8 + S-Adenosyl-L-methionine → S-Adenosyl-L-homocysteine + H+ + Menaquinone 8 in the cytosol. S-adenosylmethione:2-demethylmenaquinone methyltransferase, encoded by WP_017261346.1.
- Isopentenyl diphosphate ⇌ Dimethylallyl diphosphate in the cytosol. Isopentenyl-diphosphate D-isomerase (EC 5.3.3.2), encoded by WP_017260585.1 or WP_017261818.1.
- H+ + 1-hydroxy-2-methyl-2-(E)-butenyl 4-diphosphate + Nicotinamide adenine dinucleotide - reduced → H2O + Isopentenyl diphosphate + Nicotinamide adenine dinucleotide in the cytosol. 1-hydroxy-2-methyl-2-(E)-butenyl 4-diphosphate reductase (ipdp) (EC 1.17.1.2), encoded by WP_017261923.1.
- ATP + L-Glutamate + TRNA (Glu) → AMP + L-Glutamyl-tRNA(Glu) + Diphosphate in the cytosol. Glutamyl-tRNA synthetase (EC 6.1.1.24), encoded by WP_017260996.1.
- L-Glutamyl-tRNA(Glu) + H+ + Nicotinamide adenine dinucleotide phosphate - reduced → L-Glutamate 1-semialdehyde + Nicotinamide adenine dinucleotide phosphate + TRNA (Glu) in the cytosol. Glutamyl-tRNA reductase (EC 1.2.1.70), encoded by WP_017262900.1.
- L-Glutamate 1-semialdehyde ⇌ 5-Amino-4-oxopentanoate in the cytosol. Glutamate-1-semialdehyde aminotransferase (EC 5.4.3.8), encoded by WP_017262903.1.
- 2 5-Amino-4-oxopentanoate → H+ + 2 H2O + Porphobilinogen in the cytosol. Porphobilinogen synthase (EC 4.2.1.24), encoded by WP_017262902.1.
- H2O + 4 Porphobilinogen → Hydroxymethylbilane + 4 Ammonium in the cytosol. Hydroxymethylbilane synthase (EC 4.3.1.8), encoded by WP_017262901.1.
- Hydroxymethylbilane → H2O + Uroporphyrinogen III in the cytosol. Uroporphyrinogen-III synthase (EC 4.2.1.75), encoded by WP_017262890.1.
- 2 S-Adenosyl-L-methionine + Uroporphyrinogen III → 2 S-Adenosyl-L-homocysteine + Dihydrosirohydrochlorin + H+ in the cytosol. Uroporphyrinogen methyltransferase (EC 2.1.1.107), encoded by WP_017262890.1.
- Dihydrosirohydrochlorin + Nicotinamide adenine dinucleotide → H+ + Nicotinamide adenine dinucleotide - reduced + Sirohydrochlorin in the cytosol. Sirohydrochlorin dehydrogenase (NAD) (EC 1.3.1.76), encoded by WP_017262890.1 or WP_081495897.1.
- Fe2+ + Sirohydrochlorin → 3 H+ + Siroheme in the cytosol. Sirohydrochlorin ferrochelatase (EC 4.99.1.4), encoded by WP_017262890.1 or WP_081495897.1.
- 2-Demethylmenaquinol 8 + S-Adenosyl-L-methionine → S-Adenosyl-L-homocysteine + H+ + Menaquinol 8 in the cytosol. S-adenosylmethione:2-demthylmenaquinole methyltransferase (menaquinone 8) (EC 2.1.1.163), encoded by WP_017261346.1 or WP_017262531.1.
- L-Aspartate + H+ → Beta-Alanine + CO2 in the cytosol. Aspartate 1-decarboxylase (EC 4.1.1.15), encoded by WP_017260607.1.
- Dethiobiotin + 2 Sulfur ⇌ Biotin + Hydrogen sulfide in the cytosol. Biotin synthase (EC 2.8.1.6), no gene assigned.
- D-Ribulose 5-phosphate → 3,4-dihydroxy-2-butanone 4-phosphate + Formate + H+ in the cytosol. 3,4-Dihydroxy-2-butanone-4-phosphate synthase (EC 4.1.99.12), encoded by WP_017261310.1.
- 4-(1-D-Ribitylamino)-5-aminouracil + 3,4-dihydroxy-2-butanone 4-phosphate → 6,7-Dimethyl-8-(1-D-ribityl)lumazine + 2 H2O + Phosphate in the cytosol. Riboflavin synthase (EC 2.5.1.78), encoded by WP_017261309.1 and WP_017261311.1.
- 2 6,7-Dimethyl-8-(1-D-ribityl)lumazine → 4-(1-D-Ribitylamino)-5-aminouracil + Riboflavin in the cytosol. Riboflavin synthase (EC 2.5.1.9), encoded by WP_017261309.1 or WP_017261311.1 or (WP_017261309.1 and WP_017261311.1).
- ATP + Riboflavin → ADP + FMN + H+ in the cytosol. Riboflavin kinase (EC 2.7.1.26), encoded by WP_017261974.1.
- ATP + FMN + H+ → Flavin adenine dinucleotide oxidized + Diphosphate in the cytosol. FMN adenylyltransferase (EC 2.7.7.2), encoded by WP_017261974.1.
- FMN + H+ + Nicotinamide adenine dinucleotide - reduced → Reduced FMN + Nicotinamide adenine dinucleotide in the cytosol. FMN reductase (EC 1.5.1.42), encoded by WP_017262507.1.
- Oxidized glutathione + H+ + Nicotinamide adenine dinucleotide phosphate - reduced ⇌ 2 Reduced glutathione + Nicotinamide adenine dinucleotide phosphate in the cytosol. Glutathione oxidoreductase (EC 1.8.1.7), encoded by WP_017260539.1.
- GTP + H2O → 2-Amino-4-hydroxy-6-(erythro-1,2,3-trihydroxypropyl)dihydropteridine triphosphate + Formate + H+ in the cytosol. GTP cyclohydrolase I (EC 3.5.4.16), encoded by WP_017261638.1.
- 2-Amino-4-hydroxy-6-(erythro-1,2,3-trihydroxypropyl)dihydropteridine triphosphate + H2O → Dihydroneopterin monophosphate + H+ + Diphosphate in the cytosol. Dihydroneopterin triphosphate pyrophosphatase (EC 3.6.1.67), encoded by WP_017261926.1.
- Dihydroneopterin monophosphate + H2O → Dihydroneopterin + Phosphate in the cytosol. Dihydroneopterin monophosphate dephosphorylase (EC 3.6.1.-), encoded by WP_017261552.1 or WP_017261926.1.
- Dihydroneopterin ⇌ 6-hydroxymethyl dihydropterin + Glycolaldehyde in the cytosol. Dihydroneopterin aldolase reversible (EC 4.1.2.25), encoded by WP_017261636.1.
- 6-hydroxymethyl dihydropterin + ATP → 6-hydroxymethyl-dihydropterin pyrophosphate + AMP + H+ in the cytosol. 6-hydroxymethyl-dihydropterin pyrophosphokinase (EC 2.7.6.3), encoded by WP_035143417.1.
- GTP + 3 H2O → 2,5-Diamino-6-(ribosylamino)-4-(3H)-pyrimidinone 5'-phosphate + Formate + 2 H+ + Diphosphate in the cytosol. GTP cyclohydrolase II (25drapp) (EC 3.5.4.25), encoded by WP_017261310.1.
- 2,5-Diamino-6-(ribosylamino)-4-(3H)-pyrimidinone 5'-phosphate + H+ + H2O → 5-Amino-6-(5'-phosphoribosylamino)uracil + Ammonium in the cytosol. Diaminohydroxyphosphoribosylaminopryrimidine deaminase (25drapp) (EC 3.5.4.26), encoded by WP_017261590.1.
- 5-Amino-6-(5'-phosphoribosylamino)uracil + H+ + Nicotinamide adenine dinucleotide phosphate - reduced → 5-Amino-6-(5'-phosphoribitylamino)uracil + Nicotinamide adenine dinucleotide phosphate in the cytosol. 5-amino-6-(5-phosphoribosylamino)uracil reductase (EC 1.1.1.193), encoded by WP_017261312.1 or WP_017261590.1.
- 5-Amino-6-(5'-phosphoribitylamino)uracil + H2O → 4-(1-D-Ribitylamino)-5-aminouracil + Phosphate in the cytosol. Pyrimidine phosphatase (EC 3.1.3.-), no gene assigned.
- ATP + GTP → AMP + Guanosine 3'-diphosphate 5'-triphosphate + H+ in the cytosol. GTP diphosphokinase (EC 2.7.6.5), encoded by WP_017261963.1 or WP_017262794.1.
- Guanosine 3'-diphosphate 5'-triphosphate + H2O → GTP + Diphosphate in the cytosol. Guanosine 3'-diphosphate 5'-triphosphate 3'-diphosphatase (EC 3.1.7.2), no gene assigned.
- 4-Methyl-5-(2-hydroxyethyl)-thiazole + ATP → 4-Methyl-5-(2-phosphoethyl)-thiazole + ADP + H+ in the cytosol. Hydroxyethylthiazole kinase (EC 2.7.1.50), encoded by WP_017261876.1.
- 2-Methyl-4-amino-5-hydroxymethylpyrimidine diphosphate + 4-Methyl-5-(2-phosphoethyl)-thiazole + H+ → Diphosphate + Thiamin monophosphate in the cytosol. Thiamine-phosphate diphosphorylase (EC 2.5.1.3), encoded by WP_017261874.1 or WP_026017142.1.
- ATP + Thiamin monophosphate → ADP + Thiamine diphosphate in the cytosol. Thiamine-phosphate kinase (EC 2.7.4.16), no gene assigned.
- 4-Amino-5-hydroxymethyl-2-methylpyrimidine + ATP → 4-Amino-2-methyl-5-phosphomethylpyrimidine + ADP + H+ in the cytosol. Hydroxymethylpyrimidine kinase (ATP) (EC 2.7.1.49), encoded by WP_017260603.1 or WP_017262081.1 or WP_026017142.1.
- 4-Amino-2-methyl-5-phosphomethylpyrimidine + ATP → 2-Methyl-4-amino-5-hydroxymethylpyrimidine diphosphate + ADP in the cytosol. Phosphomethylpyrimidine kinase (EC 2.7.4.7), encoded by WP_017260603.1 or WP_017262081.1 or WP_026017142.1.
- 2-Methyl-4-amino-5-hydroxymethylpyrimidine diphosphate + H2O → 4-Amino-2-methyl-5-phosphomethylpyrimidine + H+ + Phosphate in the cytosol. 2-Methyl-4-amino-5-hydroxymethylpyrimidine diphosphatase, encoded by WP_017261570.1 or WP_017261773.1.
- H2O + Nicotinamide adenine dinucleotide → AMP + 2 H+ + NMN in the cytosol. NAD diphosphatase (EC 3.6.1.9), encoded by WP_017262708.1.
- ATP + H+ + NMN → Nicotinamide adenine dinucleotide + Diphosphate in the cytosol. Nicotinamide-nucleotide adenylyltransferase (EC 2.7.7.18), encoded by WP_017261717.1.
- ATP + Nicotinamide adenine dinucleotide → ADP + H+ + Nicotinamide adenine dinucleotide phosphate in the cytosol. NAD kinase (EC 2.7.1.23), encoded by WP_017262795.1.
- H2O + Nicotinamide adenine dinucleotide → ADPribose + H+ + Nicotinamide in the cytosol. NAD nucleosidase (EC 3.5.1.-), no gene assigned.
- H2O + Nicotinamide → Nicotinate + Ammonium in the cytosol. Nicotinamidase (EC 3.5.1.19), encoded by WP_017262648.1.
- ATP + Deamino-NAD+ + Ammonium → AMP + H+ + Nicotinamide adenine dinucleotide + Diphosphate in the cytosol. NAD synthase (nh3) (EC 6.3.1.5), encoded by WP_017262593.1.
- O-Succinylbenzoyl-CoA → Coenzyme A + 1,4-Dihydroxy-2-naphthoate in the cytosol. Naphthoate synthase (EC 4.1.3.36), no gene assigned.
- ATP + (R)-Pantothenate → D-4'-Phosphopantothenate + ADP + H+ in the cytosol. Pantothenate kinase (EC 2.7.1.33), encoded by WP_017260972.1.
- D-4'-Phosphopantothenate + CTP + L-Cysteine → N-((R)-4-Phosphopantothenoyl)-L-cysteine + CMP + H+ + Diphosphate in the cytosol. Phosphopantothenate-cysteine ligase (EC 6.3.2.5), encoded by WP_017262434.1.
- N-((R)-4-Phosphopantothenoyl)-L-cysteine + H+ → CO2 + Pantetheine 4'-phosphate in the cytosol. Phosphopantothenoylcysteine decarboxylase (EC 4.1.1.36), encoded by WP_017262434.1.
- ATP + H+ + Pantetheine 4'-phosphate → Dephospho-CoA + Diphosphate in the cytosol. Pantetheine-phosphate adenylyltransferase (EC 2.7.7.3), encoded by WP_017262034.1.
- ATP + Dephospho-CoA → ADP + Coenzyme A + H+ in the cytosol. Dephospho-CoA kinase (EC 2.7.1.24), encoded by WP_017261687.1.
- 5'-Deoxyadenosine + H2O → 5'-deoxyribose + Adenine in the cytosol. 5'-deoxyadenosine nuclosidase, encoded by WP_017262826.1.
- D-Alanine + Pyridoxal 5'-phosphate → Pyridoxamine 5'-phosphate + Pyruvate in the cytosol. D-alanine transaminase, encoded by WP_017261028.1.
- H2O + O2 + Pyridoxamine 5'-phosphate → Hydrogen peroxide + Ammonium + Pyridoxal 5'-phosphate in the cytosol. Pyridoxamine 5'-phosphate oxidase (EC 1.4.3.5), no gene assigned.
- L-Alanine + Pyridoxal 5'-phosphate → Pyridoxamine 5'-phosphate + Pyruvate in the cytosol. Alanine transaminase, encoded by WP_017261028.1.
- H2O + Pyridoxal 5'-phosphate → Phosphate + Pyridoxal in the cytosol. Pyridoxal 5-phosphate phosphatase (EC 3.1.3.74), encoded by WP_017260512.1 or WP_017261570.1 or WP_017261626.1 or WP_017261773.1 or WP_017261816.1.
- ATP + Pyridoxal → ADP + H+ + Pyridoxal 5'-phosphate in the cytosol. Pyridoxal kinase (EC 2.7.1.35), no gene assigned.
- [2Fe-2S] iron-sulfur cluster + S-Adenosyl-L-methionine + Dethiobiotin → [2Fe-1S] desulfurated iron-sulfur cluster + Biotin + 5'-Deoxyadenosine + H+ + L-Methionine in the cytosol. Biotin synthase, no gene assigned.
- [2Fe-1S] desulfurated iron-sulfur cluster + IscS with bound sulfur + IscU scaffold protein → 4 H+ + IscS sulfur acceptor protein + IscU with bound [2Fe-2S] cluster in the cytosol. ISC [2Fe-2S] regeneration, encoded by WP_017261220.1 and WP_017262468.1.
- L-Cysteine + IscS sulfur acceptor protein → L-Alanine + IscS with bound sulfur in the cytosol. ISC Cysteine desulfuration, encoded by WP_017261220.1 or WP_017262829.1.
- 4 H+ + IscU with bound [2Fe-2S] cluster → [2Fe-2S] iron-sulfur cluster + IscU scaffold protein in the cytosol. ISC [2Fe-2S] Transfer, no gene assigned.
- H2O + Pyridoxine 5'-phosphate → Phosphate + Pyridoxine in the cytosol. Pyridoxine 5-phosphate phosphatase (EC 3.1.3.74), encoded by WP_017260512.1.
- ATP + Pyridoxine → ADP + H+ + Pyridoxine 5'-phosphate in the cytosol. Pyridoxine kinase (EC 2.7.1.35), no gene assigned.

Genes: WP_017261570.1, WP_017261773.1, WP_017262826.1, WP_017261734.1, WP_017261028.1, WP_017261346.1, WP_017262531.1, WP_017261312.1, WP_017261590.1, WP_017260607.1, WP_081495773.1, WP_017261310.1, WP_081495851.1, WP_017261213.1, WP_017261639.1, WP_017262704.1, WP_017261636.1, WP_017261641.1, WP_017261603.1, WP_017261766.1, WP_017261923.1, WP_017261552.1, WP_017261926.1, WP_017261687.1, WP_017261974.1, WP_017262507.1, WP_017262903.1, WP_017262900.1, WP_017260996.1, WP_017260539.1, WP_017261638.1, WP_017261963.1, WP_017262794.1, WP_017261876.1, WP_017262901.1, WP_017260603.1, WP_017262081.1, WP_026017142.1, WP_035143417.1, WP_017261220.1, WP_017262468.1, WP_017262829.1, WP_017260585.1, WP_017261818.1, WP_017262945.1, WP_017262708.1, WP_017262795.1, WP_017262593.1, WP_017261717.1, WP_017262648.1, WP_017260512.1, WP_017260972.1, WP_017262902.1, WP_017262434.1, WP_017262034.1, WP_017261626.1, WP_017261816.1, WP_017261309.1, WP_017261311.1, WP_017262890.1, WP_081495897.1, WP_017261874.1